A KEGG organism pathway
Organism: Amphiura filiformis (Eukaryotes > Animals > other Deuterostomes > Echinoderms)
Derived from the reference map by orthology, which does not show that the pathway is active here.
Only part of this genome's gene assignments is listed here.

## Reaction sequence 1 (genes listed for only part of it)
1. GTP => Formamidopyrimidine nucleoside triphosphate. GTP + H2O <=> Formamidopyrimidine nucleoside triphosphate (R00428, EC 3.5.4.16). Catalysed by GTP cyclohydrolase IA: 140152597.
2. Formamidopyrimidine nucleoside triphosphate => 2,5-Diaminopyrimidine nucleoside triphosphate. Formamidopyrimidine nucleoside triphosphate + H2O <=> 2,5-Diaminopyrimidine nucleoside triphosphate + Formate (R05046, EC 3.5.4.16). Catalysed by GTP cyclohydrolase IA: 140152597.
3. 2,5-Diaminopyrimidine nucleoside triphosphate <=> 2,5-Diamino-6-(5'-triphosphoryl-3',4'-trihydroxy-2'-oxopentyl)-amino-4-oxopyrimidine (R05048, EC 3.5.4.16). Catalysed by GTP cyclohydrolase IA: 140152597.
4. 2,5-Diamino-6-(5'-triphosphoryl-3',4'-trihydroxy-2'-oxopentyl)-amino-4-oxopyrimidine => 7,8-Dihydroneopterin 3'-triphosphate. 7,8-Dihydroneopterin 3'-triphosphate + H2O <=> 2,5-Diamino-6-(5'-triphosphoryl-3',4'-trihydroxy-2'-oxopentyl)-amino-4-oxopyrimidine (R04639, EC 3.5.4.16). Catalysed by GTP cyclohydrolase IA: 140152597.
5. 7,8-Dihydroneopterin 3'-triphosphate => 6-Pyruvoyltetrahydropterin. Reaction R04286.
6. 6-Pyruvoyltetrahydropterin => Tetrahydrobiopterin. Reaction R08208.

## Reaction sequence 2 (genes listed for only part of it)
1. GTP => (8S)-3',8-Cyclo-7,8-dihydroguanosine 5'-triphosphate. GTP + S-Adenosyl-L-methionine + Reduced acceptor <=> (8S)-3',8-Cyclo-7,8-dihydroguanosine 5'-triphosphate + 5'-Deoxyadenosine + L-Methionine + Acceptor (R09394, EC 4.1.99.22). Catalysed by GTP 3',8-cyclase / cyclic pyranopterin monophosphate synthase: 140153612.
2. (8S)-3',8-Cyclo-7,8-dihydroguanosine 5'-triphosphate => Precursor Z. (8S)-3',8-Cyclo-7,8-dihydroguanosine 5'-triphosphate + H2O <=> Precursor Z + Diphosphate (R11372, EC 4.6.1.17). Catalysed by GTP 3',8-cyclase / cyclic pyranopterin monophosphate synthase: 140153612.
3. Precursor Z => Molybdopterin. Precursor Z + 2 Thiocarboxy-[sulfur-carrier protein] <=> Molybdopterin + 2 Sulfur-carrier protein (R09395, EC 2.8.1.12). Catalysed by molybdopterin synthase catalytic subunit: 140159334.
4. Molybdopterin => Adenylated molybdopterin. Reaction R09726.
5. Adenylated molybdopterin => Molybdoenzyme molybdenum cofactor. Reaction R09735.

## Further reactions
7,8-Dihydroneopterin 3'-triphosphate => 7,8-Dihydroneopterin. 7,8-Dihydroneopterin 3'-triphosphate + 3 H2O <=> 7,8-Dihydroneopterin + 3 Orthophosphate (R04620, EC 3.1.3.1). Catalysed by alkaline phosphatase: 140138778, 140150056, 140154725, 140155932, 140161932, 140162949, 140165078, 140167439, 140167493, 140168125.
Dihydropteroate => Dihydrofolate. ATP + Dihydropteroate + L-Glutamate <=> ADP + Orthophosphate + Dihydrofolate (R02237, EC 6.3.2.17). Catalysed by folylpolyglutamate synthase: 140137761.
Tetrahydrofolate <=> THF-L-glutamate. ATP + Tetrahydrofolate + L-Glutamate <=> ADP + Orthophosphate + THF-L-glutamate (R00942, EC 6.3.2.17). Catalysed by folylpolyglutamate synthase: 140137761.
6-Pyruvoyltetrahydropterin => 6-Lactoyl-5,6,7,8-tetrahydropterin. 6-Lactoyl-5,6,7,8-tetrahydropterin + NADP+ <=> 6-Pyruvoyltetrahydropterin + NADPH + H+ (R04285, EC 1.1.1.184). Catalysed by carbonyl reductase 1: 140167896.
4a-Hydroxytetrahydrobiopterin => Dihydrobiopterin. 4a-Hydroxytetrahydrobiopterin <=> Dihydrobiopterin + H2O (R04734, EC 4.2.1.96). Catalysed by 4a-hydroxytetrahydrobiopterin dehydratase: 140170220.
Dihydrobiopterin <=> Tetrahydrobiopterin. Dihydrobiopterin + NADH + H+ <=> Tetrahydrobiopterin + NAD+ (R01793, EC 1.5.1.34). Catalysed by dihydropteridine reductase: 140151334.
Tetrahydrobiopterin => 4a-Hydroxytetrahydrobiopterin. L-Tyrosine + Tetrahydrobiopterin + Oxygen <=> 3,4-Dihydroxy-L-phenylalanine + 4a-Hydroxytetrahydrobiopterin (R07212, EC 1.14.16.2). Catalysed by tyrosine 3-monooxygenase: 140166079.
Tetrahydrobiopterin => 4a-Hydroxytetrahydrobiopterin. L-Tryptophan + Tetrahydrobiopterin + Oxygen <=> 5-Hydroxy-L-tryptophan + 4a-Hydroxytetrahydrobiopterin (R07213, EC 1.14.16.4). Catalysed by tryptophan 5-monooxygenase: 140165764.
Dihydrobiopterin <=> Tetrahydrobiopterin. Dihydrobiopterin + NADPH + H+ <=> Tetrahydrobiopterin + NADP+ (R01794, EC 1.5.1.34). Catalysed by dihydropteridine reductase: 140151334.
Sepiapterin => 7,8-Dihydrobiopterin. 7,8-Dihydrobiopterin + NADP+ <=> Sepiapterin + NADPH + H+ (R02975, EC 1.1.1.184). Catalysed by carbonyl reductase 1: 140167896.
Molybdoenzyme molybdenum cofactor => Thio-molybdenum cofactor. Molybdoenzyme molybdenum cofactor + L-Cysteine + Reduced acceptor + H+ <=> Thio-molybdenum cofactor + L-Alanine + H2O + Acceptor (R11583, EC 2.8.1.9). Catalysed by molybdenum cofactor sulfurtransferase: 140142668.
THF-polyglutamate <=> THF-polyglutamate. ATP + THF-polyglutamate(n) + L-Glutamate <=> ADP + Orthophosphate + THF-polyglutamate(n+1) (R04241, EC 6.3.2.17). Catalysed by folylpolyglutamate synthase: 140137761.
THF-polyglutamate => Tetrahydrofolate. THF-polyglutamate + (n-1) H2O <=> Tetrahydrofolate + (n-1) L-Glutamate (R04242, EC 3.4.19.9). Catalysed by gamma-glutamyl hydrolase: 140164388.

Name of this pathway: Folate biosynthesis - Amphiura filiformis
KEGG pathway afil00790
Class: Metabolism > Metabolism of cofactors and vitamins

## Modules complete in this genome
Tetrahydrobiopterin biosynthesis, GTP => BH4 (M00842)
